Valine, leucine and isoleucine degradation - Nostoc linckia
KEGG pathway nlk00280
Organism: Nostoc linckia (Prokaryotes > Bacteria > Cyanobacteriota > Nostoc)
Genes are placed on KEGG's reference pathway by orthology. The organism may not use every step.
Only part of this genome's gene assignments is listed here.
Class: Metabolism > Amino acid metabolism

[Reactions]
- Enzyme N6-(dihydrolipoyl)lysine => Enzyme N6-(lipoyl)lysine. Enzyme N6-(dihydrolipoyl)lysine + NAD+ <=> Enzyme N6-(lipoyl)lysine + NADH + H+ (R07618, EC 1.8.1.4). Catalysed by dihydrolipoyl dehydrogenase: NIES25_53380.
- (S)-Methylmalonate semialdehyde => Methylmalonate. (S)-Methylmalonate semialdehyde + NAD+ + H2O <=> Methylmalonate + NADH + H+ (R03869, EC 1.2.1.3). Catalysed by aldehyde dehydrogenase (NAD+): NIES25_21780.
